Hippo signaling pathway - fly - Paralichthys olivaceus (Japanese flounder)
KEGG pathway pov04391
Organism: Paralichthys olivaceus (Japanese flounder) (Eukaryotes > Animals > Fishes > other Teleostei)
The steps and any description are KEGG's general ones. This genome's genes are matched to them by orthology.
Class: Environmental Information Processing > Signal transduction

## Interactions and regulation (reference wiring, genes placed by orthology)
- Key: -> activation, -| inhibition, => induced expression, =| repressed expression, --- binding, -+- dissociation, ..> indirect effect, -/- lost interaction, ... state change.
- csnk1e -> fat4 (phosphorylation)
- lix1l -> fat4
- llgl2/llgl1 -| prkci
- prkci -> rassf4a/rassf2b (indirect effect)
- rassf4a/rassf2b -| stk3
- stk3 -> lats2/lats1; mob1a (phosphorylation)
- lats2/lats1 -| yap1/109628751 [YAP1] (phosphorylation)
- actb1/actb2/109645626 [ACTB_G1] -| lats2/lats1 (indirect effect)
- rerea/rereb --- fat4
- fjx1 -> fat4
- tp63 -> stk3
- mapk10 group (mapk10, mapk9, mapk8b, mapk8a) -| lats2/lats1 (indirect effect)
- nf2b/nf2a --- wwc1
- nf2b/nf2a -> sav1
- wwc1 -> sav1
- the complex of yap1/109628751 [YAP1] + tead4 group (tead4, tead3a, tead1b, tead1a, 109635537 [TEAD]) => ccne1/ccne2/109640569 [CCNE]; myca/mych; wwc1; fjx1; wnt1
- wtip group (wtip, limd1a, ajuba, 109641237 [AJUBA], 109647306 [AJUBA]) -| sav1; lats2/lats1
- llgl2/llgl1 -| yap1/109628751 [YAP1] (indirect effect)
- the complex of tshz3b group (tshz3b, tshz1, tshz3a, tshz2, 109632065 [TSHZ]) + yap1/109628751 [YAP1] => myca/mych

## Genes
- wnt1 (109630840): proto-oncogene Wnt-1 isoform X1 [K03209]
- ppp2r1bb (109630286): serine/threonine-protein phosphatase 2A 65 kDa regulatory subunit A beta isoform [K03456]
- pard3 (109629692): partitioning defective protein 3 [K04237]
- pard3ab (109642726): partitioning defective protein 3 [K04237]
- 109628220: serine/threonine-protein phosphatase 2A 55 kDa regulatory subunit B beta isoform isoform X1 [K04354]
- ppp2r2d (109633753): serine/threonine-protein phosphatase 2A 55 kDa regulatory subunit B delta isoform [K04354]
- ppp2r2aa (109633797): serine/threonine-protein phosphatase 2A 55 kDa regulatory subunit B alpha isoform [K04354]
- ppp2r2ca (109637733): serine/threonine-protein phosphatase 2A 55 kDa regulatory subunit B gamma isoform-like [K04354]
- ppp2r2ab (109641644): serine/threonine-protein phosphatase 2A 55 kDa regulatory subunit B alpha isoform-like [K04354]
- 109642285: serine/threonine-protein phosphatase 2A 55 kDa regulatory subunit B beta isoform isoform X1 [K04354]
- myca (109629885): myc proto-oncogene protein [K04377]
- mych (109642921): transcriptional regulator Myc-2-like [K04377]
- ppp2cab (109628717): serine/threonine-protein phosphatase 2A catalytic subunit alpha isoform [K04382; EC 3.1.3.16]
- 109643848: serine/threonine-protein phosphatase 2A catalytic subunit alpha isoform-like [K04382; EC 3.1.3.16]
- stk3 (109638820): serine/threonine-protein kinase 3 [K04412]
- mapk10 (109626434): mitogen-activated protein kinase 10 [K04440; EC 2.7.11.24]
- mapk9 (109626552): mitogen-activated protein kinase 9-like [K04440; EC 2.7.11.24]
- mapk8b (109626878): mitogen-activated protein kinase 8 isoform X1 [K04440; EC 2.7.11.24]
- mapk8a (109633007): mitogen-activated protein kinase 8-like isoform X1 [K04440; EC 2.7.11.24]
- smad1 (109638377): mothers against decapentaplegic homolog 1 [K04676]
- rerea (109630762): arginine-glutamic acid dipeptide repeats protein isoform X1 [K05628]
- rereb (109638582): arginine-glutamic acid dipeptide repeats protein-like isoform X1 [K05628]
- actb1 (109639577): actin, cytoplasmic 2 [K05692]
- actb2 (109644268): actin, cytoplasmic 1 [K05692]
- 109645626: actin, non-muscle 6.2 [K05692]
- prkci (109647211): protein kinase C iota type [K06069; EC 2.7.11.13]
- pals1a (109628177): MAGUK p55 subfamily member 5 [K06091]
- pals1b (109636217): MAGUK p55 subfamily member 5 [K06091]
- pard6b (109630927): partitioning defective 6 homolog beta [K06093]
- 109638793: partitioning defective 6 homolog gamma-like [K06093]
- pard6a (109640593): partitioning defective 6 homolog alpha-like [K06093]
- llgl2 (109627049): lethal(2) giant larvae protein homolog 2 isoform X1 [K06094]
- llgl1 (109643462): lethal(2) giant larvae protein homolog 1 [K06094]
- mpdz (109634897): multiple PDZ domain protein [K06095]
- 109637743: multiple PDZ domain protein [K06095]
- ccne1 (109625045): G1/S-specific cyclin-E1 [K06626]
- 109640569: G1/S-specific cyclin-E2-like [K06626]
- ccne2 (109645281): G1/S-specific cyclin-E2-like [K06626]
- ywhae1 (109634553): 14-3-3 protein epsilon isoform X1 [K06630]
- 109635855: 14-3-3 protein epsilon-like [K06630]
- mob1a (109638159): MOB kinase activator 1A [K06685]
- lats2 (109637986): serine/threonine-protein kinase LATS2-like [K08791; EC 2.7.11.1]
- lats1 (109646938): serine/threonine-protein kinase LATS1-like [K08791; EC 2.7.11.1]
- csnk1e (109641075): casein kinase I [K08960; EC 2.7.11.1]
- csnk1e (109647386): casein kinase I-like isoform X1 [K08960; EC 2.7.11.1]
- tshz3b (109624769): teashirt homolog 3 [K09236]
- 109632065: teashirt homolog 1-like [K09236]
- tshz1 (109638839): teashirt homolog 1-like isoform X1 [K09236]
- tshz3a (109641348): teashirt homolog 3-like [K09236]
- tshz2 (109642011): teashirt homolog 2 isoform X1 [K09236]
- tead4 (109624665): transcriptional enhancer factor TEF-3 isoform X1 [K09448]
- tead3a (109635222): transcriptional enhancer factor TEF-5-like [K09448]
- 109635537: transcriptional enhancer factor TEF-5-like isoform X1 [K09448]
- tead1b (109636869): transcriptional enhancer factor TEF-1 isoform X1 [K09448]
- tead1a (109640259): transcriptional enhancer factor TEF-1-like [K09448]
- rassf4a (109629313): Ras association domain-containing protein 2/4 [K09851]
- rassf2b (109637169): Ras association domain-containing protein 2/4 [K09851]
- tp63 (109625466): tumor protein 63 isoform X1 [K10149]
- dlg1 (109636679): disks large homolog 1 isoform X1 [K12076]
- dlg1b (109645388): disks large homolog 1-like [K12076]
- scrib (109644272): protein scribble [K16175]
- ywhaq (109628012): 14-3-3 protein theta isoform X1 [K16197]
- 109632163: 14-3-3 protein zeta-like [K16197]
- 109635138: 14-3-3 protein beta/alpha-1-like [K16197]
- 109638824: 14-3-3 protein eta-like [K16197]
- ywhaba (109640946): 14-3-3 protein beta/alpha-1 [K16197]
- fat4 (109640004): protocadherin Fat 4 [K16669]
- lix1l (109638854): LIX1-like protein [K16673]
- fjx1 (109624361): four-jointed box protein 1 [K16674]
- zdhhc14 (109628131): palmitoyltransferase ZDHHC14/18 [K16675; EC 2.3.1.225]
- 109631608: palmitoyltransferase ZDHHC14/18 [K16675; EC 2.3.1.225]
- zdhhc18a (109642891): palmitoyltransferase ZDHHC14/18 [K16675; EC 2.3.1.225]
- wtip (109624846): Wilms tumor protein 1-interacting protein [K16682]
- limd1a (109632246): LIM domain-containing protein 1 [K16682]
- 109641237: LIM domain-containing protein ajuba-like [K16682]
- ajuba (109643375): LIM domain-containing protein ajuba-like [K16682]
- 109647306: Wilms tumor protein 1-interacting protein homolog [K16682]
- nf2b (109635816): merlin-like [K16684]
- nf2a (109637148): merlin [K16684]
- wwc1 (109644202): protein KIBRA [K16685]
- sav1 (109636313): scaffold protein salvador [K16686]
- 109628751: transcriptional coactivator YAP1 [K16687]
- yap1 (109630305): transcriptional coactivator YAP1 [K16687]
